Monobactam biosynthesis - Acinetobacter baumannii MDR-TJ
KEGG pathway abr00261
Organism: Acinetobacter baumannii MDR-TJ (Prokaryotes > Bacteria > other Gammaproteobacteria > Acinetobacter)
The steps and any description are KEGG's general ones. This genome's genes are matched to them by orthology.
Class: Metabolism > Biosynthesis of other secondary metabolites

Monobactams are beta-lactam antibiotics containing a monocyclic beta-lactam nucleus, which is structurally different from penicillin and cephalosporin core structures with another fused ring. This diagram shows biosynthesis of nocardicin A, a naturally occurring monobactam, via the pentapeptide formed by condensation of L-4-hydroxyphenylglycine (L-pHPG), L-arginine and L-serine. Other naturally occurring monobactams are also shown but the biosynthetic pathway is not yet fully characterized. Sulfazecin and other 3-aminomonobactamic acid derivatives are derived from serine or threonine, and tabtoxinine-beta-lactam is a phytotoxin. Aztreonam, a synthetic monobactam originally isolated as SQ 26,180 from Chromobacterium violaceum, is the first clinically used monobactam.

[Reactions]
L-Aspartate => 4-Phospho-L-aspartate. ATP + L-Aspartate <=> ADP + 4-Phospho-L-aspartate (R00480, EC 2.7.2.4). Catalysed by aspartate kinase: ABTJ_02555.
Sulfate => Adenylyl sulfate. ATP + Sulfate <=> Diphosphate + Adenylyl sulfate (R00529, EC 2.7.7.4). Catalysed by sulfate adenylyltransferase subunit 1: ABTJ_02809; sulfate adenylyltransferase subunit 2: ABTJ_02810.
Pyruvate + L-Aspartate 4-semialdehyde => (2S,4S)-4-Hydroxy-2,3,4,5-tetrahydrodipicolinate. L-Aspartate 4-semialdehyde + Pyruvate <=> (2S,4S)-4-Hydroxy-2,3,4,5-tetrahydrodipicolinate + H2O (R10147, EC 4.3.3.7). Catalysed by 4-hydroxy-tetrahydrodipicolinate synthase: ABTJ_00061, ABTJ_02893, ABTJ_03601.
(2S,4S)-4-Hydroxy-2,3,4,5-tetrahydrodipicolinate => 2,3,4,5-Tetrahydrodipicolinate. 2,3,4,5-Tetrahydrodipicolinate + NAD+ + H2O <=> (2S,4S)-4-Hydroxy-2,3,4,5-tetrahydrodipicolinate + NADH + H+ (R04198, EC 1.17.1.8). Catalysed by 4-hydroxy-tetrahydrodipicolinate reductase: ABTJ_00039.
(2S,4S)-4-Hydroxy-2,3,4,5-tetrahydrodipicolinate => 2,3,4,5-Tetrahydrodipicolinate. 2,3,4,5-Tetrahydrodipicolinate + NADP+ + H2O <=> (2S,4S)-4-Hydroxy-2,3,4,5-tetrahydrodipicolinate + NADPH + H+ (R04199, EC 1.17.1.8). Catalysed by 4-hydroxy-tetrahydrodipicolinate reductase: ABTJ_00039.

[Other genes on the map]
ABTJ_03347: aspartate-semialdehyde dehydrogenase, gamma-proteobacterial [K00133; EC 1.2.1.11]

[Compounds on the reference map, across all species]
S-Adenosyl-L-methionine; Pyruvate; L-Aspartate; Sulfate; L-Arginine; L-Serine; L-Tyrosine; L-Threonine; Adenylyl sulfate; L-Aspartate 4-semialdehyde; Isonocardicin A; 3-(4-Hydroxyphenyl)pyruvate; Nocardicin E; Nocardicin A; 4-Phospho-L-aspartate; (S)-4-Hydroxymandelate; 4-Hydroxyphenylglyoxylate; 2,3,4,5-Tetrahydrodipicolinate; N-Acetyl-L-2-amino-6-oxopimelate; L-4-Hydroxyphenylglycine; SQ 26180; Nocardicin C; Isonocardicin C; Nocardicin G; (2S,4S)-4-Hydroxy-2,3,4,5-tetrahydrodipicolinate; C20911; C20912; C20913; C20914; C20915; C20916; Tabtoxin; Tabtoxinine-beta-lactam; Isotabtoxin; Tabtoxinine-delta-lactam; N1-Acetyl-tabtoxinine-beta-lactam; Sulfazecin; MM 42842; 3alpha-Hydroxy-3-aminoacylmonobactamic acid

[Related pathways]
Alanine, aspartate and glutamate metabolism; Glycine, serine and threonine metabolism; Lysine biosynthesis; Phenylalanine, tyrosine and tryptophan biosynthesis
